One subsystem of Gut microbiome atlas model msp_0813, a genome-scale metabolic model of unclassified Muribaculaceae (metagenomic species pangenome msp_0813): 11 reactions.
The model file names no subsystems; reactions are grouped by the subsystem or pathway that their identifiers have in BiGG, VMH, KEGG or MetaCyc, so a group may be only a fragment of its pathway.

reaction | equation | compartment | EC | gene rule | PMID
1-Deoxy-D-xylulose-5-phosphate pyruvate-lyase (carboxylating) | Pyruvate + H+ + Glyceraldehyde3-phosphate → CO2 + 1-deoxy-D-xylulose5-phosphate | cytosol | 2.2.1.7 | - | -
Thiamin diphosphate phosphohydrolase | H2O + TPP → Phosphate + H+ + Thiamine phosphate | cytosol | 3.6.1.15 | - | -
ATP:thiamin-phosphate phosphotransferase | ATP + Thiamine phosphate ⇌ ADP + TPP | cytosol | 2.7.4.16 | - | -
ATP:thiamin pyrophosphotransferase | ATP + TPP ⇌ ADP + Thiamin triphosphate | cytosol | 2.7.4.15, 2.7.6.2 | - | -
thiamin phosphatase, extracellular | H2O + Thiamine phosphate → Phosphate + H+ + Thiamin | cytosol | 3.1.3.-, 3.1.3.2 | - | -
ATP:thiamin pyrophosphotransferase | ATP + Thiamin → AMP + TPP | cytosol | 2.7.6.2 | - | -
Thiamin hydrolase | H2O + Thiamin → H+ + Toxopyrimidine + 4-Methyl-5--2-hydroxyethyl-thiazole | cytosol | 3.5.99.2 | - | -
ATP:4-amino-5-hydroxymethyl-2-methylpyrimidine 5-phosphotransferase | ATP + Toxopyrimidine → ADP + 4-Amino-5-phosphomethyl-2-methylpyrimidine | cytosol | 2.7.1.49 | - | -
ATP:4-amino-2-methyl-5-phosphomethylpyrimidine phosphotransferase | ATP + 4-Amino-5-phosphomethyl-2-methylpyrimidine ⇌ ADP + 4-Amino-2-methyl-5-diphosphomethylpyrimidine | cytosol | 2.7.4.7 | - | -
2-Methyl-4-amino-5-hydroxymethylpyrimidine-diphosphate:4-methyl-5- | H+ + 4-Methyl-5--2-phosphoethyl-thiazole + 4-Amino-2-methyl-5-diphosphomethylpyrimidine ⇌ PPi + Thiamine phosphate | cytosol | 2.5.1.3 | - | -
ATP:4-methyl-5-(2-hydroxyethyl)-thiazole 2-phosphotransferase | ATP + 4-Methyl-5--2-hydroxyethyl-thiazole → ADP + 4-Methyl-5--2-phosphoethyl-thiazole | cytosol | 2.7.1.50 | - | -

Subsystem: Thiamine metabolism